beta-Alanine metabolism - Emticicia oligotrophica
KEGG pathway eol00410
Organism: Emticicia oligotrophica (Prokaryotes > Bacteria > Bacteroidota > Emticicia)
Genes are placed on KEGG's reference pathway by orthology. The organism may not use every step.
Only part of this genome's gene assignments is listed here.
Class: Metabolism > Metabolism of other amino acids

[Reactions]
Propenoyl-CoA <=> 3-Hydroxypropionyl-CoA. 3-Hydroxypropionyl-CoA <=> Propenoyl-CoA + H2O (R03045, EC 4.2.1.17). Catalysed by enoyl-CoA hydratase: Emtol_2000; 3-hydroxyacyl-CoA dehydrogenase / enoyl-CoA hydratase / 3-hydroxybutyryl-CoA epimerase: Emtol_0742.
beta-Alanine => Pantothenate. ATP + (R)-Pantoate + beta-Alanine <=> AMP + Diphosphate + Pantothenate (R02473, EC 6.3.2.1). Catalysed by pantoate--beta-alanine ligase: Emtol_0952.
L-Aspartate => beta-Alanine. L-Aspartate <=> beta-Alanine + CO2 (R00489, EC 4.1.1.11). Catalysed by aspartate 1-decarboxylase: Emtol_0852.
